Organism: Calocera cornea HHB12733. Proteins placed by automatic annotation (unreviewed entries).

Sub-pathway: L-alanine and anthranilate from L-kynurenine
Step 1 of 1: kynureninase (EC 3.7.1.3). Genes: BNA5 (CALCODRAFT_492477, A0A165IDK1)
  3-hydroxy-L-kynurenine + H2O = 3-hydroxyanthranilate + L-alanine + H(+) [RHEA:25143]
  L-kynurenine + H2O = anthranilate + L-alanine + H(+) [RHEA:16813]

Pathway: L-kynurenine degradation (amino-acid degradation) in Calocera cornea HHB12733.
